Signaling by NOTCH1

Organism: Rattus norvegicus
Source: Reactome R-RNO-1980143; GO: Notch signaling pathway (GO:0007219)

Inferred computationally, by protein orthology, from the curated human pathway; names of forms and residue numbers follow that pathway's proteins.

Parent pathway: Signaling by NOTCH
Sub-pathways:
- Activated NOTCH1 Transmits Signal to the Nucleus

References, PMID: 11585921, 14980219, 19524514, 15574878, 9315665, 10882063, 20418862, 17028573, 18628966, 16284625, 10713164, 12391150, 7566092, 15965470, 11740940, 10206645, 18296446, 16256737, 15107403, 18237417, 12354787, 11006133, 15652348, 18043734, 8649374, 11226752, 14567914, 19726682, 17003037, 11044625, 12530964, 19567869, 9819428, 9462510, 8687460, 11461910, 15546612, 9244301, 8313469, 10964718, 9590294, 12050117, 9694793, 8001118, 9620803, 20972443, 17114293, 16530044, 18094723, 10879540, 15824097, 18374649, 18077452

Participating genes (sub-pathways included) (8): A0A8I6A4D7, Dtx2, Dtx4, Itch, Rps27a, Uba52, Ubb, Ubc